Coenzyme A biosynthesis in Caldibacillus debilis GB1

Class: Cofactor biosynthesis. Proteins placed by automatic annotation (unreviewed entries).

Sub-pathway: CoA from (R)-pantothenate
Step 1 of 5: pantothenate kinase (EC 2.7.1.33). Genes: coaX (Cdeb_03062, A0A420VIQ6)
  (R)-pantothenate + ATP = (R)-4'-phosphopantothenate + ADP + H(+) [RHEA:16373]
Step 3 of 5: phosphopantothenoylcysteine decarboxylase (EC 4.1.1.36); phosphopantothenate--cysteine ligase (CTP) (EC 6.3.2.5). Genes: coaBC (Cdeb_03222, A0A420VFV0)
  N-[(R)-4-phosphopantothenoyl]-L-cysteine + H(+) = (R)-4'-phosphopantetheine + CO2 [RHEA:16793]
  (R)-4'-phosphopantothenate + L-cysteine + CTP = N-[(R)-4-phosphopantothenoyl]-L-cysteine + CMP + diphosphate + H(+) [RHEA:19397]
Step 4 of 5: pantetheine-phosphate adenylyltransferase (EC 2.7.7.3). Genes: coaD (Cdeb_02476, A0A420VK31)
  (R)-4'-phosphopantetheine + ATP + H(+) = 3'-dephospho-CoA + diphosphate [RHEA:19801]
Step 5 of 5: dephospho-CoA kinase (EC 2.7.1.24). Genes: coaE (Cdeb_02897, A0A420VIE2)
  3'-dephospho-CoA + ATP = ADP + CoA + H(+) [RHEA:18245]
